GDP-alpha-D-mannose biosynthesis in Rhizophagus clarus

Class: Nucleotide-sugar biosynthesis. Proteins placed by automatic annotation (unreviewed entries).

Sub-pathway: alpha-D-mannose 1-phosphate from D-fructose 6-phosphate
Step 1 of 2: mannose-6-phosphate isomerase (EC 5.3.1.8). Genes: RclHR1_00220008 (A0A2Z6R716)
  D-mannose 6-phosphate = D-fructose 6-phosphate [RHEA:12356]
Step 2 of 2: phosphomannomutase (EC 5.4.2.8). Genes: RclHR1_03580013 (A0A2Z6S5W6)
  alpha-D-mannose 1-phosphate = D-mannose 6-phosphate [RHEA:11140]

Sub-pathway: GDP-alpha-D-mannose from alpha-D-mannose 1-phosphate (GTP route)
Step 1 of 1: mannose-1-phosphate guanylyltransferase (EC 2.7.7.13). Genes: RclHR1_01590024 (A0A2Z6QTW9)
  alpha-D-mannose 1-phosphate + GTP + H(+) = GDP-alpha-D-mannose + diphosphate [RHEA:15229]
